EMBL GEMs Clostridium paradoxum JW YL 7 DSM 7308, a genome-scale metabolic model of Clostridium paradoxum JW YL 7 DSM 7308: subsystems with one or two reactions
The model file names no subsystems; reactions are grouped by the subsystem or pathway that their identifiers have in BiGG, VMH, KEGG or MetaCyc, so a group may be only a fragment of its pathway.

PHAs Metabolism
1. 3 Hydroxyacyl ACPCoA Transacylase (3HAACOAT120)
   (R)-3-Hydroxydodecanoyl-[acyl-carrier protein] + CoA ⇌ Acyl carrier protein + (R)-3-Hydroxydodecanoyl-CoA  (cytosol)
2. R  Hydroxyacyl CoANADP oxidoreductase (RHACOAR120)
   3-Oxododecanoyl-CoA + H+ + NADPH ⇌ NADP+ + (R)-3-Hydroxydodecanoyl-CoA  (cytosol)

Benzoate degradation
1. 3-oxoadipyl-CoA thiolase (3OXCOAT), EC 2.3.1.174
   CoA + 3-Oxoadipyl-CoA → Acetyl-CoA + Succinyl-CoA  (cytosol)
   Genes: WP_066068073.1

Pyruvate Met
1. Acylphosphatase (2) (ACYP_2), EC 3.6.1.7
   Acetyl phosphate + H2O → Acetate + H+ + Phosphate  (cytosol)

Nucleotides
1. Adenylate kinase (d form) (ADKd)
   DAMP + DATP ⇌ 2 DADP  (cytosol)
   Genes: WP_066067395.1

Thiamine metabolism
1. 4 amino 5 hydroxymethyl 2 methylpyrimidine synthetase (AHMMPS)
   5-amino-1-(5-phospho-D-ribosyl)imidazole + 2 H+ → 4-Amino-5-hydroxymethyl-2-methylpyrimidine + Glycolaldehyde + Phosphate  (cytosol)
   Genes: WP_066068319.1

IMP Biosynthesis
1. Phosphoribosylaminoimidazole carboxylase (AIRCr), EC 4.1.1.21
   5-amino-1-(5-phospho-D-ribosyl)imidazole + CO2 ⇌ 5-amino-1-(5-phospho-D-ribosyl)imidazole-4-carboxylate + H+  (cytosol)
   Genes: WP_066070989.1 and WP_066070992.1

Glycerolipid metabolism
1. Alcohol dehydrogenase  glycerol  NADP (ALCD19y), EC 1.1.1.72
   D-Glyceraldehyde + H+ + NADPH → Glycerol + NADP+  (cytosol)
   Genes: WP_066071335.1

1 2 Propanediol Catabolism
1. Alcohol dehydrogenase Propanal (ALCD3ir), EC 1.1.1.202
   H+ + NADH + Propanal ⇌ NAD+ + 1-Propanol  (cytosol)
   Genes: WP_066072442.1

Redox Metabolism
1. Aldehyde dehydrogenase  formaldehyde  NAD (ALDD1), EC 1.2.1.46
   Formaldehyde + H2O + NAD+ → Formate + 2 H+ + NADH  (cytosol)

Urea cycle/amino group metabolism
1. Arginase (ARGN), EC 3.5.3.1
   L-Arginine + H2O → Ornithine + Urea  (cytosol)
   Genes: WP_066067712.1

Glycine, serine and threonine metabolism
1. Betaine-homocysteine S-methyltransferase (BHMT), EC 2.1.1.5
   Glycine betaine + L-Homocysteine → L-Methionine + N,N-Dimethylglycine  (cytosol)
2. DMGDH
   FAD + H2O + N,N-Dimethylglycine ⇌ FADH2 + Formaldehyde + Sarcosine  (cytosol)

Purine metabolism
1. Deoxyadenosine kinase (DADNK), EC 2.7.1.76
   ATP + Deoxyadenosine → ADP + DAMP + H+  (cytosol)
   Genes: WP_066067689.1
2. Deoxyguanosine kinase (DGNSK), EC 2.7.1.113, 2.7.1.145, 2.7.1.74
   ATP + Deoxyguanosine → ADP + DGMP + H+  (cytosol)
   Genes: WP_066067691.1

Other Amino Acid Metabolism
1. D amino acid oxidase (DALAOX), EC 1.4.3.3
   D-Alanine + H2O + O2 → Hydrogen peroxide + Ammonium + Pyruvate  (cytosol)
   Genes: WP_066070742.1

Folate biosynthesis
1. Dihydroneopterin aldolase (DHNPA_1)
   Dihydroneopterin → Glycolaldehyde + 2 Amino 4 hydroxy 6 hydroxymethyl 7 8 dihydropteridine  (cytosol)
   Genes: WP_066069410.1 or WP_066069413.1
2. Dihydropteroate synthase (DHPS)
   4-Aminobenzoate + 2 Amino 4 hydroxy 6 hydroxymethyl 7 8 dihydropteridine → Dihydropteroate + H2O  (cytosol)
   Genes: WP_066069407.1

Phenylacetyl-CoA pathway
1. 1,2-Dihydroxy-1,2-dihydrophenylacetyl-CoA Hydratase/Isomerase/Ketothiolase complex (DHPACCOAHIT)
   CoA + 2 H2O + 1,2-Dihydroxy-1,2-dihydrophenylacetyl-CoA → (3S)-3-Hydroxyadipyl-CoA + Acetyl-CoA + H+ + H2  (cytosol)

Fructose and mannose metabolism
1. D Fructose 1 phosphate D glyceraldehyde 3 phosphate lyase (FBA2), EC 4.1.2.13
   D-Fructose 1-phosphate ⇌ Dihydroxyacetone phosphate + D-Glyceraldehyde  (cytosol)
   Genes: WP_066067859.1

Glyoxylate and dicarboxylate metabolism
1. Glycine oxidase (GLYO1), EC 1.4.3.19, 1.4.3.3
   Glycine + H2O + O2 → Glyoxylate + Hydrogen peroxide + Ammonium  (cytosol)
   Genes: WP_066070742.1

Calvin cycle/Pentose phosphate pathway
1. Glyoxalase I; Ni-dependent (GLYOX_1), EC 4.4.1.5
   (R)-S-Lactoylglutathione ⇌ Reduced glutathione + Methylglyoxal  (cytosol)
   Genes: WP_066071223.1

Nitrite metabolism
1. Hydroxylamine reductase (HAMR), EC 1.7.99.1
   2 H+ + NADH + Hydroxylamine → H2O + NAD+ + Ammonium  (cytosol)
   Genes: WP_066069377.1

Photosynthesis
1. Mehler reaction (MEHLER), EC 1.6.3.2
   H+ + NADPH + 0.5 O2 → H2O + NADP+  (cytosol)
   Genes: WP_066070509.1

Sulfur metabolism
1. Metanesulfonate reductase  NADPH2 (MSULR), EC 1.8.2.2
   3 H2O + 3 NADP+ + Methanethiol ⇌ 4 H+ + Methanesulfonate + 3 NADPH  (cytosol)

Nicotinate and nicotinamide metabolism
1. NAPRTase (NAPRT), EC 2.4.2.11
   H+ + Nicotinate + 5-Phospho-alpha-D-ribose 1-diphosphate → Nicotinate D-ribonucleotide + Diphosphate  (cytosol)
   Genes: WP_066071801.1

Biomass and maintenance functions
1. Nucleoside-triphosphatase (ATP) (NTP1), EC 3.6.4.9
   ATP + H2O → ADP + H+ + Phosphate  (cytosol)
   Genes: WP_066068277.1 or WP_066069084.1 or WP_066070362.1
2. ATP maintenance requirement (ATPM), EC 3.6.1.15, 3.6.1.3, 3.6.1.5
   ATP + H2O → ADP + H+ + Phosphate  (cytosol)
   Genes: none (spontaneous)

Nitrate Reduction Pathway
1. Nitrite Reductase (hydroxylamine forming) (NTRIR5)
   5 H+ + Nitrite + 2 Ferredoxin (reduced form 4:2) → H2O + 2 Ferredoxin (oxidized form 4:2) + Hydroxylamine  (cytosol)

Amino Acid Metabolism
1. Pyridoxal-5-phosphate synthase (PLPS)
   Glyceraldehyde 3-phosphate + L-Glutamine + Alpha-D-Ribose 5-phosphate → L-Glutamate + H+ + 3 H2O + Phosphate + Pyridoxal 5'-phosphate  (cytosol)
2. Ornithine transacetylase (ORNTAC), EC 2.3.1.35
   N2-Acetyl-L-ornithine + L-Glutamate ⇌ N-Acetyl-L-glutamate + Ornithine  (cytosol)
   Genes: WP_066070844.1

TCA cycle
1. Pyruvate carboxylase (PC), EC 6.4.1.1
   ATP + Bicarbonate + Pyruvate → ADP + H+ + Oxaloacetate + Phosphate  (cytosol)
   Genes: WP_083528289.1

Phenylalanine metabolism
1. Phenylacetyl-CoA oxygenase/reductase (PHACOAOR)
   H2 + O2 + Phenylacetyl-CoA → 1,2-Dihydroxy-1,2-dihydrophenylacetyl-CoA  (cytosol)

Propanoate metabolism
1. Propionyl-CoA carboxylase (PPCOAC), EC 6.4.1.3
   ATP + Bicarbonate + Propanoyl-CoA → ADP + H+ + (S)-Methylmalonyl-CoA + Phosphate  (cytosol)
   Genes: WP_066072623.1 and WP_066072661.1

Starch metabolism
1. Pullulane hydrolysis by alpha-1,6 pullulanase and ? (PULLe)
   399 H2O + Pullulan (n=1200 repeat units, alpha-1,4 and alph-1,6 bounds) → 400 Maltotriose  (extracellular space)
   Genes: WP_072280167.1

Raffinose Metabolism
1. Raffinose hydrolyzing enzyme (RAFH), EC 3.2.1.26
   H2O + Raffinose → D-Fructose + Melibiose  (cytosol)
   Genes: WP_083528340.1

Pentose and glucuronate interconversions
1. Ribitol transport in via proton symporter (Rbtt2)
   H+ [extracellular space] + Ribitol [extracellular space] → H+ [cytosol] + Ribitol [cytosol]
2. Ribitol dehydrogenase (RBTDG), EC 1.1.1.56
   NAD+ + Ribitol ⇌ H+ + NADH + D-Ribulose  (cytosol)

Cofactor and Prosthetic Group Metabolism
1. Hydrogen peroxide reductase (thioredoxin) (THIORDXi), EC 1.11.1.16
   Hydrogen peroxide + Reduced thioredoxin → 2 H2O + Oxidized thioredoxin  (cytosol)
   Genes: WP_066068832.1 and WP_066069879.1

ATP-driven transport
1. L-threonine transport via ABC system (THRabc)
   ATP [cytosol] + H2O [cytosol] + L-Threonine [extracellular space] → ADP [cytosol] + H+ [cytosol] + Phosphate [cytosol] + L-Threonine [cytosol]
   Genes: WP_066067772.1 and WP_066067775.1 and WP_066067777.1 and WP_066067779.1 and WP_066072273.1

Glycine, serine, alanine, and threonine metabolism
1. Threonine aldolase (THRAi), EC 4.1.2.5
   L-Threonine → Acetaldehyde + Glycine  (cytosol)
   Genes: WP_066068641.1

Tryptophan metabolism
1. Tryptophan transaminase (TRPTA), EC 2.6.1.27
   2-Oxoglutarate + L-Tryptophan ⇌ L-Glutamate + Indolepyruvate  (cytosol)
   Genes: WP_066070737.1 or WP_066072100.1

Aminosugar metabolism
1. UDP-N-acetyl-D-glucosamine 2-epimerase (Hydrolysis) (UAG2EMA), EC 5.1.3.7
   H2O + UDP-N-acetyl-D-glucosamine → N-Acetyl-D-mannosamine + H+ + UDP  (cytosol)
   Genes: WP_066071551.1

UREA CYCLE
1. Urease (UREA), EC 3.5.1.5
   2 H+ + H2O + Urea → CO2 + 2 Ammonium  (cytosol)

Aromatic Compounds Degradation, Toluene Pathway
1. Toluene monooxygenase  pWW0 (XMO), EC 1.14.13, 1.14.13.
   H+ + NADH + O2 + Toluene → H2O + NAD+ + Benzyl alcohol  (cytosol)